One subsystem of ecModel_batch_curated (Yeast-Species-GEMs, ec_Komagataella_pastoris_GEM), a genome-scale metabolic model of Komagataella pastoris: 31 reactions and 21 genes.

1. deoxyribokinase (No1)
   2-deoxy-D-ribose + ATP + 5.81e-06 prot_C4R515 -> 2-deoxy-D-ribose 5-phosphate + ADP + H+  (cytoplasm)
   Genes: RBK1

2. ribokinase (No1)
   ATP + D-ribose + 5.81e-06 prot_C4R515 -> ADP + H+ + ribose-5-phosphate  (cytoplasm)
   Genes: RBK1

3. phosphoribosylpyrophosphate synthetase, EC 2.7.6.1
   ATP + ribose-5-phosphate -> AMP + H+ + PRPP  (cytoplasm)
   Genes: (PRS1 and PRS2) or (PRS1 and PRS3) or (PRS1 and PRS4) or (PRS2 and PRS5) or (PRS4 and PRS5)

4. phosphopentomutase (reversible), EC 5.4.2.2, 5.4.2.7
   ribose-5-phosphate -> alpha-D-ribose 1-phosphate(2-)  (cytoplasm)
   Genes: PGM1 or PGM2 or PRM15

5. phosphopentomutase, EC 5.4.2.2, 5.4.2.7
   alpha-D-ribose 1-phosphate(2-) -> ribose-5-phosphate  (cytoplasm)
   Genes: PGM1 or PGM2 or PRM15

6. ribose-5-phosphate isomerase (reversible), EC 5.3.1.6
   ribose-5-phosphate -> D-ribulose 5-phosphate  (cytoplasm)
   Genes: RKI1

7. ribose-5-phosphate isomerase, EC 5.3.1.6
   D-ribulose 5-phosphate -> ribose-5-phosphate  (cytoplasm)
   Genes: RKI1

8. transketolase 1 (No1)
   D-xylulose 5-phosphate + ribose-5-phosphate + 2.2806e-06 prot_C4QXK7 -> glyceraldehyde 3-phosphate + sedoheptulose 7-phosphate  (cytoplasm)
   Genes: TKL2

9. transaldolase (No1)
   glyceraldehyde 3-phosphate + sedoheptulose 7-phosphate + 2.1368e-05 prot_C4R245 -> D-erythrose 4-phosphate + D-fructose 6-phosphate  (cytoplasm)
   Genes: TAL1

10. transketolase 2 (No1)
   D-erythrose 4-phosphate + D-xylulose 5-phosphate + 2.2806e-06 prot_C4QXK7 -> D-fructose 6-phosphate + glyceraldehyde 3-phosphate  (cytoplasm)
   Genes: TKL2

11. phosphofructokinase (No1)
   ATP + D-fructose 6-phosphate + 7.7809e-07 prot_Q92448 -> ADP + D-fructose 1,6-bisphosphate + H+  (cytoplasm)
   Genes: PFK1

12. fructose-bisphosphatase, EC 3.1.3.11
   D-fructose 1,6-bisphosphate + H2O -> D-fructose 6-phosphate + phosphate  (cytoplasm)
   Genes: FBP1

13. glucose-6-phosphate isomerase (reversible) (No1)
   D-fructose 6-phosphate + 4.2735e-07 prot_C4R4L7 -> D-glucose 6-phosphate  (cytoplasm)
   Genes: PGI1

14. glucose 6-phosphate dehydrogenase, EC 1.1.1.49
   D-glucose 6-phosphate + NADP(+) -> 6-O-phosphono-D-glucono-1,5-lactone + H+ + NADPH  (cytoplasm)
   Genes: ZWF1

15. 6-phosphogluconolactonase, EC 3.1.1.31
   6-O-phosphono-D-glucono-1,5-lactone + H2O -> 6-phospho-D-gluconate + H+  (cytoplasm)
   Genes: SOL4 or SOL3

16. phosphogluconate dehydrogenase (No1)
   6-phospho-D-gluconate + NADP(+) + 3.8052e-06 prot_C4R430 -> CO2 + D-ribulose 5-phosphate + NADPH  (cytoplasm)
   Genes: GND2

17. ribulose 5-phosphate 3-epimerase, EC 5.1.3.1
   D-ribulose 5-phosphate -> D-xylulose 5-phosphate  (cytoplasm)
   Genes: RPE1

18. ribulose 5-phosphate 3-epimerase (reversible), EC 5.1.3.1
   D-xylulose 5-phosphate -> D-ribulose 5-phosphate  (cytoplasm)
   Genes: RPE1

19. phosphoglucomutase, EC 5.4.2.2
   D-glucose 6-phosphate -> D-glucose 1-phosphate  (cytoplasm)
   Genes: PGM2 or PGM1

20. phosphoglucomutase (reversible), EC 5.4.2.2
   D-glucose 1-phosphate -> D-glucose 6-phosphate  (cytoplasm)
   Genes: PGM2 or PGM1

21. glucose-6-phosphate isomerase (No1)
   D-glucose 6-phosphate + 1.0046e-07 prot_C4R4L7 -> D-fructose 6-phosphate  (cytoplasm)
   Genes: PGI1

22. transaldolase (reversible) (No1)
   D-erythrose 4-phosphate + D-fructose 6-phosphate + 1.213e-05 prot_C4R245 -> glyceraldehyde 3-phosphate + sedoheptulose 7-phosphate  (cytoplasm)
   Genes: TAL1

23. fructose-bisphosphate aldolase (reversible) (No1)
   dihydroxyacetone phosphate + glyceraldehyde 3-phosphate + 0.13889 prot_C4QW09 -> D-fructose 1,6-bisphosphate  (cytoplasm)
   Genes: FBA1

24. fructose-bisphosphate aldolase (No1)
   D-fructose 1,6-bisphosphate + 4.3066e-06 prot_C4QW09 -> dihydroxyacetone phosphate + glyceraldehyde 3-phosphate  (cytoplasm)
   Genes: FBA1

25. D-fructose 1-phosphate D-glyceraldehyde-3-phosphate-lyase (reversible) (No1)
   D-glyceraldehyde + dihydroxyacetone phosphate + 0.13889 prot_C4QW09 -> D-fructose 1-phosphate  (cytoplasm)
   Genes: FBA1

26. D-fructose 1-phosphate D-glyceraldehyde-3-phosphate-lyase (No1)
   D-fructose 1-phosphate + 4.5687e-05 prot_C4QW09 -> D-glyceraldehyde + dihydroxyacetone phosphate  (cytoplasm)
   Genes: FBA1

27. sedoheptulose 1,7-bisphosphate D-glyceraldehyde-3-phosphate-lyase (reversible) (No1)
   D-erythrose 4-phosphate + dihydroxyacetone phosphate + 0.13889 prot_C4QW09 -> sedoheptulose 1,7-bisphosphate  (cytoplasm)
   Genes: FBA1

28. sedoheptulose 1,7-bisphosphate D-glyceraldehyde-3-phosphate-lyase (No1)
   sedoheptulose 1,7-bisphosphate + 0.092593 prot_C4QW09 -> D-erythrose 4-phosphate + dihydroxyacetone phosphate  (cytoplasm)
   Genes: FBA1

29. transketolase 1 (reversible) (No1)
   glyceraldehyde 3-phosphate + sedoheptulose 7-phosphate + 2.2806e-06 prot_C4QXK7 -> D-xylulose 5-phosphate + ribose-5-phosphate  (cytoplasm)
   Genes: TKL2

30. transketolase 2 (reversible) (No1)
   D-fructose 6-phosphate + glyceraldehyde 3-phosphate + 2.2806e-06 prot_C4QXK7 -> D-erythrose 4-phosphate + D-xylulose 5-phosphate  (cytoplasm)
   Genes: TKL2

31. phosphofructokinase (s7p) (No1)
   ATP + sedoheptulose 7-phosphate + 7.7809e-07 prot_Q92448 -> ADP + H+ + sedoheptulose 1,7-bisphosphate  (cytoplasm)
   Genes: PFK1

Subsystem: Pentose phosphate pathway